# Hippo signaling pathway - fly - Globicephala melas (long-finned pilot whale)
KEGG pathway gmf04391
Organism: Globicephala melas (long-finned pilot whale) (Eukaryotes > Animals > Mammals > Artiodactyla)
The steps and any description are KEGG's general ones. This genome's genes are matched to them by orthology.
Class: Environmental Information Processing > Signal transduction

Hippo signaling is an evolutionarily conserved signaling pathway that controls organ size during development from flies to humans. The core of the drosophila pathway is a kinase cascade consisting of four proteins including Hippo, Salvador, Warts and Mats. Upon activation by stimuli such as high cell density in cell culture, the Hippo pathway kinase cascade phosphorylates and inhibits the transcriptional co-activator Yorkie, thereby promoting cell apoptosis and restricting organ size overgrowth. When the Hippo pathway is inactivated, Yorkie translocates into the nucleus to bind to transcriptional factors to promote cell growth and proliferation.

[Interactions and regulation (reference wiring, genes placed by orthology)]
* FJX1 inhibits DCHS1/115839520 [DCHS1_2].
* DCHS1/115839520 [DCHS1_2] binds FAT4.
* CSNK1E activates FAT4 by phosphorylation.
* LIX1L activates FAT4.
* LLGL2/LLGL1 inhibits PRKCI.
* PRKCI indirectly activates RASSF4/RASSF2.
* ACTG1/ACTB/115856409 [ACTB_G1] indirectly inhibits LATS1/LATS2.
* LATS1/LATS2 inhibits YAP1 by phosphorylation.
* RERE binds FAT4.
* FJX1 activates FAT4.
* MAPK9/MAPK10/MAPK8 indirectly inhibits LATS1/LATS2.
* NF2 binds WWC1.
* NF2 activates SAV1.
* WWC1 activates SAV1.
* The complex of YAP1 + TEAD1 group (TEAD1, TEAD4, TEAD3, TEAD2, 115843345 [TEAD]) induces expression of CCNE2/CCNE1, MYC, WWC1, FJX1, CRB2/CRB1 and WNT1.
* CRB2/CRB1 binds CRB2/CRB1.
* LIMD1/AJUBA/WTIP inhibits SAV1 and LATS1/LATS2.
* LLGL2/LLGL1 indirectly inhibits YAP1.
* The complex of TSHZ2/TSHZ1/TSHZ3 + YAP1 induces expression of MYC.

[Genes]
* WNT1 (115841250): (RefSeq) proto-oncogene Wnt-1 [K03209]
* PPP2R1B (115842119): serine/threonine-protein phosphatase 2A regulatory subunit A [K03456]
* PPP2R1A (115847698): serine/threonine-protein phosphatase 2A regulatory subunit A [K03456]
* PARD3 (115842266): partitioning defective protein 3 [K04237]
* PPP2R2D (115839858): serine/threonine-protein phosphatase 2A regulatory subunit B [K04354]
* PPP2R2B (115844207): serine/threonine-protein phosphatase 2A regulatory subunit B [K04354]
* PPP2R2C (115846421): serine/threonine-protein phosphatase 2A regulatory subunit B [K04354]
* PPP2R2A (115864915): serine/threonine-protein phosphatase 2A regulatory subunit B [K04354]
* MYC (115863233): Myc proto-oncogene protein [K04377]
* PPP2CB (115840112): (RefSeq) serine/threonine-protein phosphatase 2A catalytic subunit beta isoform [K04382; EC 3.1.3.16]
* PPP2CA (138842623): (RefSeq) serine/threonine-protein phosphatase 2A catalytic subunit alpha isoform [K04382; EC 3.1.3.16]
* MAPK9 (115846189): mitogen-activated protein kinase 8/9/10 (c-Jun N-terminal kinase) [K04440; EC 2.7.11.24]
* MAPK10 (115847309): mitogen-activated protein kinase 8/9/10 (c-Jun N-terminal kinase) [K04440; EC 2.7.11.24]
* MAPK8 (115847633): mitogen-activated protein kinase 8/9/10 (c-Jun N-terminal kinase) [K04440; EC 2.7.11.24]
* SMAD1 (115864451): mothers against decapentaplegic homolog 1 [K04676]
* RERE (115865116): arginine-glutamic acid dipeptide repeats protein [K05628]
* ACTG1 (115845336): actin beta/gamma 1 [K05692]
* ACTB (115847114): actin beta/gamma 1 [K05692]
* 115856409: actin beta/gamma 1 [K05692]
* PRKCI (115857039): atypical protein kinase C iota type [K06069; EC 2.7.11.13]
* PALS1 (115852416): MAGUK p55 subfamily member 5 [K06091]
* PARD6B (115843226): partitioning defective protein 6 [K06093]
* PARD6A (115856934): partitioning defective protein 6 [K06093]
* PARD6G (115859365): partitioning defective protein 6 [K06093]
* LLGL2 (115842622): (RefSeq) LLGL scribble cell polarity complex component 2 isoform X1 [K06094]
* LLGL1 (115855754): (RefSeq) lethal(2) giant larvae protein homolog 1 isoform X1 [K06094]
* MPDZ (115863895): multiple PDZ domain protein [K06095]
* CCNE2 (115856548): G1/S-specific cyclin-E1 [K06626]
* CCNE1 (115862540): G1/S-specific cyclin-E1 [K06626]
* YWHAE (115855997): 14-3-3 protein epsilon [K06630]
* MOB1A (115864123): MOB kinase activator 1 [K06685]
* MOB1B (115864301): MOB kinase activator 1 [K06685]
* LATS1 (115851333): serine/threonine-protein kinase LATS1/2 [K08791; EC 2.7.11.1]
* LATS2 (115866805): serine/threonine-protein kinase LATS1/2 [K08791; EC 2.7.11.1]
* CSNK1E (115852801): casein kinase 1, epsilon [K08960; EC 2.7.11.1]
* TSHZ2 (115843245): teashirt [K09236]
* TSHZ1 (115859215): teashirt [K09236]
* TSHZ3 (115862535): teashirt [K09236]
* TEAD1 (115839578): transcriptional enhancer factor [K09448]
* TEAD4 (115841074): transcriptional enhancer factor [K09448]
* 115843345: transcriptional enhancer factor [K09448]
* TEAD3 (115860786): transcriptional enhancer factor [K09448]
* TEAD2 (115862167): transcriptional enhancer factor [K09448]
* RASSF4 (115845829): Ras association domain-containing protein 2/4 [K09851]
* RASSF2 (115861624): Ras association domain-containing protein 2/4 [K09851]
* TP63 (115855506): tumor protein p63 [K10149]
* DLG1 (115855179): disks large protein 1 [K12076]
* SCRIB (115863305): protein scribble [K16175]
* YWHAB (115845541): 14-3-3 protein beta/theta/zeta [K16197]
* YWHAQ (115846044): 14-3-3 protein beta/theta/zeta [K16197]
* YWHAZ (115856610): 14-3-3 protein beta/theta/zeta [K16197]
* 115839520: protocadherin-16/23 [K16507]
* DCHS1 (132597681): protocadherin-16/23 [K16507]
* FAT4 (115857134): protocadherin Fat 4 [K16669]
* LIX1L (115859867): LIX1-like protein [K16673]
* FJX1 (115857546): four-jointed box protein 1 [K16674]
* ZDHHC14 (115851298): palmitoyltransferase ZDHHC14/18 [K16675; EC 2.3.1.225]
* ZDHHC18 (115866987): palmitoyltransferase ZDHHC14/18 [K16675; EC 2.3.1.225]
* LPP (115855531): lipoma-prefererred partner [K16676]
* CRB2 (115854493): protein crumbs [K16681]
* CRB1 (115867730): protein crumbs [K16681]
* LIMD1 (115846574): LIM domain-containing protein [K16682]
* AJUBA (115852113): LIM domain-containing protein [K16682]
* WTIP (115862500): LIM domain-containing protein [K16682]
* NF2 (115855456): merlin [K16684]
* WWC1 (115838789): protein KIBRA [K16685]
* SAV1 (115852274): scaffold protein salvador [K16686]
* YAP1 (115867499): transcriptional coactivator YAP1 [K16687]
* DLG5 (115856418): discs large protein 5 [K24050]
